Protein glycosylation in Candidozyma duobushaemuli

Class: Protein modification. Proteins placed by automatic annotation (unreviewed entries).

Member: UDP-N-acetylglucosamine--dolichyl-phosphate N-acetylglucosaminephosphotransferase (EC 2.7.8.15). Genes: CXQ87_001268 (A0A2V1AKZ8)
  a di-trans,poly-cis-dolichyl phosphate + UDP-N-acetyl-alpha-D-glucosamine = an N-acetyl-alpha-D-glucosaminyl-diphospho-di-trans,poly-cis-dolichol + UMP [RHEA:13289]
Member: chitobiosyldiphosphodolichol beta-mannosyltransferase (EC 2.4.1.142). Genes: CXQ87_000673 (A0A2V1AHI1)
  an N,N'-diacetylchitobiosyl-diphospho-di-trans,poly-cis-dolichol + GDP-alpha-D-mannose = a beta-D-Man-(1->4)-beta-D-GlcNAc-(1->4)-alpha-D-GlcNAc-diphospho-di-trans,poly-cis-dolichol + GDP + H(+) [RHEA:13865]
Member: dolichyl-phosphate-mannose--protein mannosyltransferase (EC 2.4.1.109). Genes: CXQ87_003302 (A0A2V1AF19), CXQ87_004273 (A0A2V1AIK4), CXQ87_000678 (A0A2V1AJ98)
  a di-trans,poly-cis-dolichyl beta-D-mannosyl phosphate + L-seryl-[protein] = 3-O-(alpha-D-mannosyl)-L-seryl-[protein] + a di-trans,poly-cis-dolichyl phosphate + H(+) [RHEA:17377]
  a di-trans,poly-cis-dolichyl beta-D-mannosyl phosphate + L-threonyl-[protein] = 3-O-(alpha-D-mannosyl)-L-threonyl-[protein] + a di-trans,poly-cis-dolichyl phosphate + H(+) [RHEA:53396]
Member: dolichyl-phosphate beta-D-mannosyltransferase (EC 2.4.1.83). Genes: CXQ87_002374 (A0A2V1A733)
  a di-trans,poly-cis-dolichyl phosphate + GDP-alpha-D-mannose = a di-trans,poly-cis-dolichyl beta-D-mannosyl phosphate + GDP [RHEA:21184]
Member: dolichyl-diphosphooligosaccharide--protein glycotransferase (EC 2.4.99.18). Genes: CXQ87_002744 (A0A2V1A969)
  a di-trans,poly-cis-dolichyl diphosphooligosaccharide + L-asparaginyl-[protein] = N(4)-(oligosaccharide-(1->4)-N-acetyl-beta-D-glucosaminyl-(1->4)-N-acetyl-beta-D-glucosaminyl)-L-asparaginyl-[protein] + a di-trans,poly-cis-dolichyl diphosphate + H(+) [RHEA:22980]
Member: GDP-Man:Man1GlcNAc2-PP-dolichol alpha-1,3-mannosyltransferase (EC 2.4.1.132); GDP-Man:Man2GlcNAc2-PP-dolichol alpha-1,6-mannosyltransferase (EC 2.4.1.257). Genes: CXQ87_001972 (A0A2V1A8U6)
  a beta-D-Man-(1->4)-beta-D-GlcNAc-(1->4)-alpha-D-GlcNAc-diphospho-di-trans,poly-cis-dolichol + GDP-alpha-D-mannose = an alpha-D-Man-(1->3)-beta-D-Man-(1->4)-beta-D-GlcNAc-(1->4)-alpha-D-GlcNAc-diphospho-di-trans,poly-cis-dolichol + GDP + H(+) [RHEA:29515]
  an alpha-D-Man-(1->3)-beta-D-Man-(1->4)-beta-D-GlcNAc-(1->4)-alpha-D-GlcNAc-diphospho-di-trans,poly-cis-dolichol + GDP-alpha-D-mannose = an alpha-D-Man-(1->3)-[alpha-D-Man-(1->6)]-beta-D-Man-(1->4)-beta-D-GlcNAc-(1->4)-alpha-D-GlcNAc-diphospho-di-trans,poly-cis-dolichol + GDP + H(+) [RHEA:29519]
Member: GDP-Man:Man3GlcNAc2-PP-dolichol alpha-1,2-mannosyltransferase (EC 2.4.1.131). Genes: CXQ87_000360 (A0A2V1AIM2)
  an alpha-D-Man-(1->3)-[alpha-D-Man-(1->6)]-beta-D-Man-(1->4)-beta-D-GlcNAc-(1->4)-alpha-D-GlcNAc-diphospho-di-trans,poly-cis-dolichol + 2 GDP-alpha-D-mannose = an alpha-D-Man-(1->2)-alpha-D-Man-(1->2)-alpha-D-Man-(1->3)-[alpha-D-Man-(1->6)]-beta-D-Man-(1->4)-beta-D-GlcNAc-(1->4)-alpha-D-GlcNAc-diphospho-di-trans,poly-cis-dolichol + 2 GDP + 2 H(+) [RHEA:29523]
Member: dolichyl-P-Man:Man5GlcNAc2-PP-dolichol alpha-1,3-mannosyltransferase (EC 2.4.1.258). Genes: CXQ87_003792 (A0A2V1AFB3)
  an alpha-D-Man-(1->2)-alpha-D-Man-(1->2)-alpha-D-Man-(1->3)-[alpha-D-Man-(1->6)]-beta-D-Man-(1->4)-beta-D-GlcNAc-(1->4)-alpha-D-GlcNAc-diphospho-di-trans,poly-cis-dolichol + a di-trans,poly-cis-dolichyl beta-D-mannosyl phosphate = an alpha-D-Man-(1->2)-alpha-D-Man-(1->2)-alpha-D-Man-(1->3)-[alpha-D-Man-(1->3)-alpha-D-Man-(1->6)]-beta-D-Man-(1->4)-beta-D-GlcNAc-(1->4)-alpha-D-GlcNAc-diphospho-di-trans,poly-cis-dolichol + a di-trans,poly-cis-dolichyl phosphate + H(+) [RHEA:29527]
Member: dolichyl-P-Man:Man7GlcNAc2-PP-dolichol alpha-1,6-mannosyltransferase (EC 2.4.1.260). Genes: CXQ87_004326 (A0A2V1AHS3)
  an alpha-D-Man-(1->2)-alpha-D-Man-(1->2)-alpha-D-Man-(1->3)-[alpha-D-Man-(1->2)-alpha-D-Man-(1->3)-alpha-D-Man-(1->6)]-beta-D-Man-(1->4)-beta-D-GlcNAc-(1->4)-alpha-D-GlcNAc-diphospho-di-trans,poly-cis-dolichol + a di-trans,poly-cis-dolichyl beta-D-mannosyl phosphate = an alpha-D-Man-(1->2)-alpha-D-Man-(1->2)-alpha-D-Man-(1->3)-[alpha-D-Man-(1->2)-alpha-D-Man-(1->3)-[alpha-D-Man-(1->6)]-alpha-D-Man-(1->6)]-beta-D-Man-(1->4)-beta-D-GlcNAc-(1->4)-alpha-D-GlcNAc-diphospho-di-trans,poly-cis-dolichol + a di-trans,poly-cis-dolichyl phosphate + H(+) [RHEA:29535]
Member: dolichyl-P-Glc:Glc2Man9GlcNAc2-PP-dolichol alpha-1,2-glucosyltransferase (EC 2.4.1.256). Genes: CXQ87_003766 (A0A2V1AD05)
  an alpha-D-Glc-(1->3)-alpha-D-Glc-(1->3)-alpha-D-Man-(1->2)-alpha-D-Man-(1->2)-alpha-D-Man-(1->3)-[alpha-D-Man-(1->2)-alpha-D-Man-(1->3)-[alpha-D-Man-(1->2)-alpha-D-Man-(1->6)]-alpha-D-Man-(1->6)]-beta-D-Man-(1->4)-beta-D-GlcNAc-(1->4)-alpha-D-GlcNAc-diphospho-di-trans,poly-cis-dolichol + a di-trans,poly-cis-dolichyl beta-D-glucosyl phosphate = a alpha-D-Glc-(1->2)-alpha-D-Glc-(1->3)-alpha-D-Glc-(1->3)-alpha-D-Man-(1->2)-alpha-D-Man-(1->2)-alpha-D-Man-(1->3)-[alpha-D-Man-(1->2)-alpha-D-Man-(1->3)-[alpha-D-Man-(1->2)-alpha-D-Man-(1->6)]-alpha-D-Man-(1->6)]-beta-D-Man-(1->4)-beta-D-GlcNAc-(1->4)-alpha-D-GlcNAc-diphospho-di-trans,poly-cis-dolichol + a di-trans,poly-cis-dolichyl phosphate + H(+) [RHEA:29543]
Member: dolichyl-P-Glc:Glc1Man9GlcNAc2-PP-dolichol alpha-1,3-glucosyltransferase (EC 2.4.1.265). Genes: CXQ87_002139 (A0A2V1A8W4)
  an alpha-D-Glc-(1->3)-alpha-D-Man-(1->2)-alpha-D-Man-(1->2)-alpha-D-Man-(1->3)-[alpha-D-Man-(1->2)-alpha-D-Man-(1->3)-[alpha-D-Man-(1->2)-alpha-D-Man-(1->6)]-alpha-D-Man-(1->6)]-beta-D-Man-(1->4)-beta-D-GlcNAc-(1->4)-alpha-D-GlcNAc-diphospho-di-trans,poly-cis-dolichol + a di-trans,poly-cis-dolichyl beta-D-glucosyl phosphate = an alpha-D-Glc-(1->3)-alpha-D-Glc-(1->3)-alpha-D-Man-(1->2)-alpha-D-Man-(1->2)-alpha-D-Man-(1->3)-[alpha-D-Man-(1->2)-alpha-D-Man-(1->3)-[alpha-D-Man-(1->2)-alpha-D-Man-(1->6)]-alpha-D-Man-(1->6)]-beta-D-Man-(1->4)-beta-D-GlcNAc-(1->4)-alpha-D-GlcNAc-diphospho-di-trans,poly-cis-dolichol + a di-trans,poly-cis-dolichyl phosphate + H(+) [RHEA:31307]
Member: ditrans,polycis-polyprenyl diphosphate synthase [(2E,6E)-farnesyl diphosphate specific] (EC 2.5.1.87). Genes: CXQ87_004725 (A0A2V1AFW1)
  n isopentenyl diphosphate + (2E,6E)-farnesyl diphosphate = a di-trans,poly-cis-polyprenyl diphosphate + n diphosphate [RHEA:53008]
Member: dolichyl-phosphate-mannose--protein mannosyltransferase (EC 2.4.1.109). Genes: CXQ87_001948 (A0A2V1A6W8), CXQ87_003312 (A0A2V1AF32)
  a di-trans,poly-cis-dolichyl beta-D-mannosyl phosphate + L-threonyl-[protein] = 3-O-(alpha-D-mannosyl)-L-threonyl-[protein] + a di-trans,poly-cis-dolichyl phosphate + H(+) [RHEA:53396]
  a di-trans,poly-cis-dolichyl beta-D-mannosyl phosphate + L-seryl-[protein] = 3-O-(alpha-D-mannosyl)-L-seryl-[protein] + a di-trans,poly-cis-dolichyl phosphate + H(+) [RHEA:17377]
Member: polyprenal reductase (EC 1.3.1.94). Genes: CXQ87_004836 (A0A2V1AFP3)
  a di-trans,poly-cis-dolichal + NADP(+) = a di-trans,poly-cis-polyprenal + NADPH + H(+) [RHEA:80727]
Other members. Genes: CXQ87_001718 (A0A2V1A686), CXQ87_001930 (A0A2V1A7J8), CXQ87_002186 (A0A2V1A9Y1), CXQ87_004055 (A0A2V1ACV1), CXQ87_003799 (A0A2V1ACY5), CXQ87_000235 (A0A2V1AH20), CXQ87_004856 (A0A2V1AI56)
